α-amyrin biosynthesis

Organism: Humulus lupulus
Source: HopCyc enzyme list, placed on PMN pathways by enzyme name (computationally predicted pathway/genome database)

Reactions in order:
1. (3S)-2,3-epoxy-2,3-dihydrosqualene => α-amyrin (EC 5.4.99.40; RXN-8434)
   enzyme: alpha-amyrin synthase, encoded by 003085F.G23, 004287F.G7, 007052F.G6, 000836F.G17, 002573F.G9, 007052F.G3

Genes (6): 003085F.G23, 004287F.G7, 007052F.G6, 000836F.G17, 002573F.G9, 007052F.G3

Identifier: PWY-5377
Pathway class: Triterpenoid Biosynthesis
Evidence in the reference record: experimental
References: PMID 11247608

Summary (from the reference record of this pathway):
Thousands of nonsteroidal triterpenes have been identified, though functions for specific compounds remain to be determined. The triterpene α-amyrin is synthesized from oxidosqualene by a multifunctional 2,3-oxidosqualene-triterpene cyclase, β-amyrin synthase. This enzyme catalyzes the cyclization, rearrangement and deprotonation of oxidosqualene to simultaneously form the triterpene compounds α-amyrin, β-amyrin, and lupeol[PMID 11247608].
